A KEGG organism pathway
Organism: Stenotrophomonas acidaminiphila (Prokaryotes > Bacteria > other Gammaproteobacteria > Stenotrophomonas)
Projected from a reference pathway through KEGG orthologs, so not all of it need apply to this organism.

## Reaction sequence 1
1. Phosphatidate => CDP-diacylglycerol. CTP + Phosphatidate <=> Diphosphate + CDP-diacylglycerol (R01799, EC 2.7.7.41). Catalysed by phosphatidate cytidylyltransferase: cdsA (AOT14_24860).
2. CDP-diacylglycerol => Phosphatidylserine. CDP-diacylglycerol + L-Serine <=> CMP + Phosphatidylserine (R01800, EC 2.7.8.8). Catalysed by CDP-diacylglycerol---serine O-phosphatidyltransferase: AOT14_17500, AOT14_30590.
3. Phosphatidylserine => Phosphatidylethanolamine. Phosphatidylserine <=> Phosphatidylethanolamine + CO2 (R02055, EC 4.1.1.65). Catalysed by phosphatidylserine decarboxylase: psd (AOT14_14810).

## Further reactions
- 1,2-Diacyl-sn-glycerol => Phosphatidate. ATP + 1,2-Diacyl-sn-glycerol <=> ADP + Phosphatidate (R02240, EC 2.7.1.107). Catalysed by diacylglycerol kinase (ATP): dgkA (AOT14_29570).
- Phosphatidylcholine => 1-Acyl-sn-glycero-3-phosphocholine. Phosphatidylcholine + H2O <=> 1-Acyl-sn-glycero-3-phosphocholine + Fatty acid (R01315, EC 3.1.1.4). Catalysed by phospholipase A1/A2: AOT14_17350.
- Phosphatidylcholine => 2-Acyl-sn-glycero-3-phosphocholine. Phosphatidylcholine + H2O <=> 2-Acyl-sn-glycero-3-phosphocholine + Fatty acid (R01316, EC 3.1.1.32). Catalysed by phospholipase A1/A2: AOT14_17350.
- sn-Glycero-3-phosphocholine => sn-Glycerol 3-phosphate + Choline. sn-Glycero-3-phosphocholine + H2O <=> Choline + sn-Glycerol 3-phosphate (R01030, EC 3.1.4.46). Catalysed by glycerophosphoryl diester phosphodiesterase: AOT14_37500.
- sn-Glycerol 3-phosphate <=> Glycerone phosphate. sn-Glycerol 3-phosphate + NAD+ <=> Glycerone phosphate + NADH + H+ (R00842, EC 1.1.1.94). Catalysed by glycerol-3-phosphate dehydrogenase (NAD(P)+): gpsA (AOT14_04220).
- sn-Glycerol 3-phosphate <=> Glycerone phosphate. sn-Glycerol 3-phosphate + NADP+ <=> Glycerone phosphate + NADPH + H+ (R00844, EC 1.1.1.94). Catalysed by glycerol-3-phosphate dehydrogenase (NAD(P)+): gpsA.
- sn-Glycerol 3-phosphate => 1-Acyl-sn-glycerol 3-phosphate. sn-Glycerol 3-phosphate + Acyl-CoA <=> 1-Acyl-sn-glycerol 3-phosphate + CoA (R00851, EC 2.3.1.15). Catalysed by glycerol-3-phosphate O-acyltransferase: plsB (AOT14_36870).
- sn-Glycerol 3-phosphate => CDP-glycerol. CTP + sn-Glycerol 3-phosphate <=> Diphosphate + CDP-glycerol (R00856, EC 2.7.7.39). Catalysed by glycerol-3-phosphate cytidylyltransferase: tagD (AOT14_19610).
- Phosphatidylserine => 2-Acyl-sn-glycero-3-phosphoserine. Phosphatidylserine + H2O <=> 2-Acyl-sn-glycero-3-phosphoserine + Fatty acid (R04034, EC 3.1.1.32). Catalysed by phospholipase A1/A2: AOT14_17350.
- Phosphatidylethanolamine => 1-Acyl-sn-glycero-3-phosphoethanolamine. Phosphatidylethanolamine + H2O <=> 1-Acyl-sn-glycero-3-phosphoethanolamine + Fatty acid (R02053, EC 3.1.1.4). Catalysed by phospholipase A1/A2: AOT14_17350.
- sn-Glycero-3-phosphoethanolamine => Ethanolamine + sn-Glycerol 3-phosphate. sn-Glycero-3-phosphoethanolamine + H2O <=> Ethanolamine + sn-Glycerol 3-phosphate (R01470, EC 3.1.4.46). Catalysed by glycerophosphoryl diester phosphodiesterase: AOT14_37500.
- Phosphatidylethanolamine => 2-Acyl-sn-glycero-3-phosphoethanolamine. Phosphatidylethanolamine + H2O <=> 2-Acyl-sn-glycero-3-phosphoethanolamine + Fatty acid (R02054, EC 3.1.1.32). Catalysed by phospholipase A1/A2: AOT14_17350.
- CDP-diacylglycerol => Phosphatidylglycerophosphate. CDP-diacylglycerol + sn-Glycerol 3-phosphate <=> CMP + Phosphatidylglycerophosphate (R01801, EC 2.7.8.5). Catalysed by CDP-diacylglycerol---glycerol-3-phosphate 3-phosphatidyltransferase: pgsA (AOT14_15360).
- Phosphatidylglycerophosphate => Phosphatidylglycerol. Phosphatidylglycerophosphate + H2O <=> Phosphatidylglycerol + Orthophosphate (R02029, EC 3.1.3.27). Catalysed by phosphatidylglycerophosphatase C: AOT14_31610.
- Phosphatidylglycerol => Cardiolipin. 2 Phosphatidylglycerol <=> Cardiolipin + Glycerol (R07390, EC 2.7.8.-). Catalysed by cardiolipin synthase A/B: cls_1 (AOT14_00140), cls_2 (AOT14_11910).
- Phosphatidylglycerol => Cardiolipin. Phosphatidylglycerol + Phosphatidylethanolamine <=> Cardiolipin + Ethanolamine (R11062, EC 2.7.8.-). Catalysed by cardiolipin synthase C: AOT14_13360.

Name of this pathway: Glycerophospholipid metabolism - Stenotrophomonas acidaminiphila
KEGG pathway sacz00564
Class: Metabolism > Lipid metabolism

## Modules complete in this genome
- Phosphatidylethanolamine (PE) biosynthesis, PA => PS => PE (M00093)
